L-serine biosynthesis in Companilactobacillus pabuli

Class: Amino-acid biosynthesis. Proteins placed by automatic annotation (unreviewed entries).

Sub-pathway: L-serine from 3-phospho-D-glycerate
Step 1 of 3: phosphoglycerate dehydrogenase (EC 1.1.1.95); 2-oxoglutarate reductase (EC 1.1.1.399). Genes: G6534_06535 (A0A7L7KY65)
  (2R)-3-phosphoglycerate + NAD(+) = 3-phosphooxypyruvate + NADH + H(+) [RHEA:12641]
  (R)-2-hydroxyglutarate + NAD(+) = 2-oxoglutarate + NADH + H(+) [RHEA:49612]
Step 2 of 3: phosphoserine transaminase (EC 2.6.1.52). Genes: serC (G6534_06540, A0A7L7KWY9)
  O-phospho-L-serine + 2-oxoglutarate = 3-phosphooxypyruvate + L-glutamate [RHEA:14329]
  4-(phosphooxy)-L-threonine + 2-oxoglutarate = (R)-3-hydroxy-2-oxo-4-phosphooxybutanoate + L-glutamate [RHEA:16573]
